Urea degradation in Niabella soli DSM 19437

Class: Nitrogen metabolism. Proteins placed by automatic annotation (unreviewed entries).

Sub-pathway: CO(2) and NH(3) from urea (urease route)
Step 1 of 1: urease (EC 3.5.1.5). Genes: ureC (NIASO_02305, W0EU84), ureB (NIASO_02310, W0EXQ3), ureA (NIASO_02315, W0EYR4)
  urea + 2 H2O + H(+) = hydrogencarbonate + 2 NH4(+) [RHEA:20557]
